Target: Crygd
Organism: Mus musculus (translated from human by orthology)
Evidence: text mining, prediction, high-throughput screens or automatic expansion of pathway diagrams; not curated as such by hand
Identifier: P04342
Protein name: Gamma-crystallin D

Text-mined or predicted regulation:
1. Fos (Protein c-Fos) induces transcription of Crygd [ExTRI; PMID 11842109]
2. Jun (Transcription factor Jun) induces transcription of Crygd [ExTRI; PMID 11842109]
3. Maf (Transcription factor Maf) induces transcription of Crygd [ExTRI; PMID 11842109]
4. Mafb (Transcription factor MafB) induces transcription of Crygd [ExTRI; PMID 11842109]
5. Transcription factors without a cited paper, each regulates transcription of Crygd: Ctcf, Foxa1, Gata3, Tfap2c [PAZAR, DoRothEA confidence D]